# Protein translocation > chloroplast > thylakoid membrane Sec1 translocation system > component SecA1

Organism: Setaria viridis
Source: MapMan bin assignment (PLAZA 5.0)

Genes assigned to this bin (1):
- LOC117858073 (protein translocase subunit SECA1, chloroplastic)

Identifier: 23.1.5.1
Parent bin: Protein translocation > chloroplast > thylakoid membrane Sec1 translocation system
